Pantothenate/CoA biosynthesis in Fontisphaera persica B-154

Genome GCF_024832785.1 (Verrucomicrobiota); 7 of 13 orthologous groups present.

- PanB, Ketopantoate hydroxymethyltransferase (COG0413; EC 2.1.2.11): NXS98_RS12495 (WP_283845339.1, 259 aa)
  (6R)-5,10-methylene-5,6,7,8-tetrahydrofolate + 3-methyl-2-oxobutanoate + H2O = 2-dehydropantoate + (6S)-5,6,7,8-tetrahydrofolate
- PanE, Ketopantoate reductase (COG1893; EC 1.1.1.169): NXS98_RS06760 (WP_283847719.1, 328 aa)
  (R)-pantoate + NADP(+) = 2-dehydropantoate + NADPH + H(+)
- PanD, Aspartate 1-decarboxylase (COG0853; EC 4.1.1.11): NXS98_RS12025 (WP_283845239.1, 118 aa)
  L-aspartate + H(+) = beta-alanine + CO2
- PanC, Pantothenate synthetase (pantoate--beta-alanine ligase, AMP-forming) (COG0414; EC 6.3.2.1): NXS98_RS07895 (WP_283847937.1, 288 aa)
  (R)-pantoate + beta-alanine + ATP = (R)-pantothenate + AMP + diphosphate + H(+)
- CoaBC, Phosphopantothenoylcysteine synthetase (COG0452; EC 4.1.1.36;EC 6.3.2.5): NXS98_RS07875 (WP_283847933.1, 193 aa), NXS98_RS09315 (WP_283844689.1, 221 aa)
  N-[(R)-4-phosphopantothenoyl]-L-cysteine + H(+) = (R)-4'-phosphopantetheine + CO2; (R)-4'-phosphopantothenate + L-cysteine + CTP = N-[(R)-4-phosphopantothenoyl]-L-cysteine + CMP + diphosphate + H(+)
- CoaD, Phosphopantetheine adenylyltransferase (COG0669; EC 2.7.7.3): NXS98_RS10255 (WP_283844872.1, 165 aa)
  (R)-4'-phosphopantetheine + ATP + H(+) = 3'-dephospho-CoA + diphosphate
- CoaE, Dephospho-CoA kinase (COG0237; EC 2.7.1.24): NXS98_RS13435 (WP_283845529.1, 206 aa)
  3'-dephospho-CoA + ATP = ADP + CoA + H(+)
Not found in this genome: GadA (COG0076), aPPS (COG1701), CoaA (COG1072), PanK (COG5146), PoK (COG1829), CAB4 (COG1019)
